Organism: Paenirhodobacter enshiensis. Proteins placed by automatic annotation (unreviewed entries).

Sub-pathway: D-ribose 5-phosphate from D-ribulose 5-phosphate (non-oxidative stage)
Step 1 of 1: ribose-5-phosphate isomerase (EC 5.3.1.6). Genes: rpiA (CG50_10980, A0A086XQH3)
  aldehydo-D-ribose 5-phosphate = D-ribulose 5-phosphate [RHEA:14657]

Sub-pathway: D-glyceraldehyde 3-phosphate and beta-D-fructose 6-phosphate from D-ribose 5-phosphate and D-xylulose 5-phosphate (non-oxidative stage)
Step 2 of 3: transaldolase (EC 2.2.1.2). Genes: tal (CG50_13860, A0A086Y151)
  D-sedoheptulose 7-phosphate + D-glyceraldehyde 3-phosphate = D-erythrose 4-phosphate + beta-D-fructose 6-phosphate [RHEA:17053]

Sub-pathway: D-ribulose 5-phosphate from D-glucose 6-phosphate (oxidative stage)
Step 1 of 3: glucose-6-phosphate dehydrogenase (NADP(+)) (EC 1.1.1.49); glucose-6-phosphate dehydrogenase [NAD(P)(+)] (EC 1.1.1.363). Genes: zwf (CG50_08195, A0A086XRP4)
  D-glucose 6-phosphate + NADP(+) = 6-phospho-D-glucono-1,5-lactone + NADPH + H(+) [RHEA:15841]
Step 2 of 3: 6-phosphogluconolactonase (EC 3.1.1.31). Genes: pgl (CG50_08200, A0A086XRP5)
  6-phospho-D-glucono-1,5-lactone + H2O = 6-phospho-D-gluconate + H(+) [RHEA:12556]

Pathway: pentose phosphate pathway (carbohydrate degradation) in Paenirhodobacter enshiensis.
